L-methionine biosynthesis via de novo pathway in Aeromicrobium endophyticum

Class: Amino-acid biosynthesis. Proteins placed by automatic annotation (unreviewed entries).

Sub-pathway: L-homoserine from L-aspartate
Step 1 of 3: aspartate kinase (EC 2.7.2.4). Genes: DX116_04215 (A0A371PA30)
  L-aspartate + ATP = 4-phospho-L-aspartate + ADP [RHEA:23776]
Step 2 of 3: aspartate-semialdehyde dehydrogenase (EC 1.2.1.11). Genes: asd (DX116_04210, A0A371PA76)
  L-aspartate 4-semialdehyde + phosphate + NADP(+) = 4-phospho-L-aspartate + NADPH + H(+) [RHEA:24284]
Step 3 of 3: homoserine dehydrogenase (EC 1.1.1.3). Genes: DX116_19230 (A0A371NZ72)
  L-homoserine + NAD(+) = L-aspartate 4-semialdehyde + NADH + H(+) [RHEA:15757]
  L-homoserine + NADP(+) = L-aspartate 4-semialdehyde + NADPH + H(+) [RHEA:15761]

Sub-pathway: L-methionine from L-homocysteine (MetH route)
Step 1 of 1: methionine synthase (EC 2.1.1.13). Genes: DX116_13240 (A0A371P2I8)
  (6S)-5-methyl-5,6,7,8-tetrahydrofolate + L-homocysteine = (6S)-5,6,7,8-tetrahydrofolate + L-methionine [RHEA:11172]

Sub-pathway: O-acetyl-L-homoserine from L-homoserine
Step 1 of 1: homoserine O-acetyltransferase (EC 2.3.1.31). Genes: metXA (DX116_06615, A0A371PDS5)
  L-homoserine + acetyl-CoA = O-acetyl-L-homoserine + CoA [RHEA:13701]
